Organism: Campylobacter iguaniorum. Proteins placed by automatic annotation (unreviewed entries).

Sub-pathway: protoheme from protoporphyrin-IX
Step 1 of 1: protoporphyrin ferrochelatase (EC 4.98.1.1); coproporphyrin ferrochelatase (EC 4.99.1.9). Genes: hemH (CIG1485E_0754, A0A076FFG8)
  heme b + 2 H(+) = protoporphyrin IX + Fe(2+) [RHEA:22584]
  Fe-coproporphyrin III + 2 H(+) = coproporphyrin III + Fe(2+) [RHEA:49572]

Pathway: protoheme biosynthesis (porphyrin-containing compound metabolism) in Campylobacter iguaniorum.
